Heme O biosynthesis in Sphingomonas jatrophae

Class: Porphyrin-containing compound metabolism. Proteins placed by automatic annotation (unreviewed entries).

Sub-pathway: heme O from protoheme
Step 1 of 1: heme o synthase (EC 2.5.1.141). Genes: ctaB (SAMN05192580_2648, A0A1I6LEK6)
  heme b + (2E,6E)-farnesyl diphosphate + H2O = Fe(II)-heme o + diphosphate [RHEA:28070]
